Organism: Cordyceps javanica. Proteins placed by automatic annotation (unreviewed entries).

Other members. Genes: IF1G_07178 (A0A545VWU3)

Pathway: protein lipoylation via exogenous pathway (protein modification) in Cordyceps javanica.
